Protein modification > protein folding
Ceratophyllum demersum, MapMan bin assignment (PLAZA 5.0)

Identifier: 18.13
Parent bin: Protein modification
Child terms with annotated genes: Protein modification > protein folding > protein folding catalyst (Cyclophilin) (21); Protein modification > protein folding > protein folding catalyst (FKBP) (20); Protein modification > protein folding > nascent polypeptide chaperone (TF) (2); Protein modification > protein folding > peptidyl-prolyl isomerase (Parvulin) (6)

Protein modification > protein folding > protein folding catalyst (Cyclophilin) (21):
- CDE04G3677
- CDE06G2054
- CDE02G0655
- CDE06G0310
- CDE06G0541
- CDE03G0258
- CDE05G2557
- CDE07G1536
- CDE02G4684
- CDE04G2216
- CDE10G1243
- CDE04G1161
- CDE02G3984
- CDE10G0111
- CDE02G1549
- CDE02G3099
- CDE01G0317
- CDE02G2029
- CDE02G2494
- CDE04G3392
- CDE06G2275

Protein modification > protein folding > protein folding catalyst (FKBP) (20):
- CDE01G0029
- CDE01G0720
- CDE02G1670
- CDE02G3340
- CDE02G3585
- CDE02G4644
- CDE04G0169
- CDE04G0830
- CDE04G0845
- CDE04G1493
- CDE04G3404
- CDE05G1020
- CDE05G1756
- CDE06G1087
- CDE07G1103
- CDE07G1844
- CDE09G0920
- CDE10G0885
- CDE11G1203
- CDE12G0750

Protein modification > protein folding > nascent polypeptide chaperone (TF) (2):
CDE04G2936 CDE04G0522

Protein modification > protein folding > peptidyl-prolyl isomerase (Parvulin) (6):
- CDE02G1620
- CDE02G3019
- CDE02G4615
- CDE05G3063
- CDE05G3463
- CDE09G0022
